L-kynurenine degradation in Sphingomonas lenta

Class: Amino-acid degradation. Proteins placed by automatic annotation (unreviewed entries).

Sub-pathway: L-alanine and anthranilate from L-kynurenine
Step 1 of 1: kynureninase (EC 3.7.1.3). Genes: kynU (CKY28_15545, A0A2A2SBJ1)
  L-kynurenine + H2O = anthranilate + L-alanine + H(+) [RHEA:16813]
  3-hydroxy-L-kynurenine + H2O = 3-hydroxyanthranilate + L-alanine + H(+) [RHEA:25143]
